# Protein homeostasis > autophagy > phagophore expansion > ATG8-phosphatidylethanolamine conjugation system > ATG8-conjugation E2 protein (ATG3)

Organism: Chenopodium quinoa
Source: MapMan bin assignment (PLAZA 5.0)

Genes assigned to this bin (2):
- LOC110717917 (autophagy-related protein 3)
- AUR62015457

Identifier: 19.3.3.4.3
Parent bin: Protein homeostasis > autophagy > phagophore expansion > ATG8-phosphatidylethanolamine conjugation system
